Glycerophospholipid metabolism in Frischella perrara

Class: Membrane lipid metabolism. Proteins placed by automatic annotation (unreviewed entries).

Member: glycerol-3-phosphate dehydrogenase [NAD(P)(+)] (EC 1.1.1.94); glycerol-3-phosphate dehydrogenase (NAD(+)) (EC 1.1.1.8). Genes: gpsA (FPB0191_02271, A0A0A7S3K4)
  sn-glycerol 3-phosphate + NAD(+) = dihydroxyacetone phosphate + NADH + H(+) [RHEA:11092]
  sn-glycerol 3-phosphate + NADP(+) = dihydroxyacetone phosphate + NADPH + H(+) [RHEA:11096]
